Coenzyme A biosynthesis in Amazonocrinis nigriterrae CENA67

Class: Cofactor biosynthesis. Proteins placed by automatic annotation (unreviewed entries).

Sub-pathway: CoA from (R)-pantothenate
Step 1 of 5: pantothenate kinase (EC 2.7.1.33). Genes: coaX (I8748_07140, A0A8J7HQR2)
  (R)-pantothenate + ATP = (R)-4'-phosphopantothenate + ADP + H(+) [RHEA:16373]
Step 3 of 5: phosphopantothenoylcysteine decarboxylase (EC 4.1.1.36); phosphopantothenate--cysteine ligase (CTP) (EC 6.3.2.5). Genes: coaBC (I8748_13185, A0A8J7L8E7)
  N-[(R)-4-phosphopantothenoyl]-L-cysteine + H(+) = (R)-4'-phosphopantetheine + CO2 [RHEA:16793]
  (R)-4'-phosphopantothenate + L-cysteine + CTP = N-[(R)-4-phosphopantothenoyl]-L-cysteine + CMP + diphosphate + H(+) [RHEA:19397]
Step 4 of 5: pantetheine-phosphate adenylyltransferase (EC 2.7.7.3). Genes: coaD (I8748_19735, A0A8J7HXT1)
  (R)-4'-phosphopantetheine + ATP + H(+) = 3'-dephospho-CoA + diphosphate [RHEA:19801]
Step 5 of 5: dephospho-CoA kinase (EC 2.7.1.24). Genes: coaE (I8748_04020, A0A8J7L9D9)
  3'-dephospho-CoA + ATP = ADP + CoA + H(+) [RHEA:18245]
